Organism: Tissierella creatinophila DSM 6911. Proteins placed by automatic annotation (unreviewed entries).

Sub-pathway: L-leucine from 3-methyl-2-oxobutanoate
Step 1 of 4: 2-isopropylmalate synthase (EC 2.3.3.13). Genes: leuA_2 (TICRE_14440, A0A1U7M5Q0)
  3-methyl-2-oxobutanoate + acetyl-CoA + H2O = (2S)-2-isopropylmalate + CoA + H(+) [RHEA:21524]
Step 2 of 4: 3-isopropylmalate dehydratase (EC 4.2.1.33). Genes: dmdA (TICRE_14450, A0A1U7M5P2), dmdb (TICRE_14460, A0A1U7M5T9)
  (2R,3S)-3-isopropylmalate = (2S)-2-isopropylmalate [RHEA:32287]
Step 3 of 4: 3-isopropylmalate dehydrogenase (EC 1.1.1.85). Genes: leuB (TICRE_14470, A0A1U7M5T8)
  (2R,3S)-3-isopropylmalate + NAD(+) = 4-methyl-2-oxopentanoate + CO2 + NADH [RHEA:32271]

Pathway: L-leucine biosynthesis (amino-acid biosynthesis) in Tissierella creatinophila DSM 6911.
